Organism: Xenopus tropicalis

Inferred computationally, by protein orthology, from the curated human pathway; names of forms and residue numbers follow that pathway's proteins.

Steps, following the curated links (steps without a link are placed after those that make their inputs):

(1) CYP7A1 7-hydroxylates CHOL
Inputs: CHOL [endoplasmic reticulum membrane] + H+ [cytosol] + O2 [cytosol] + NADPH [cytosol]
Outputs: H2O [cytosol] + 7alpha-hydroxycholesterol [endoplasmic reticulum membrane] + NADP+ [cytosol]
Enzyme or catalyst: Cytochrome P450 (CYP7A1 based) [endoplasmic reticulum membrane], cholesterol 7-alpha-monooxygenase activity (EC 1.14.14.23)
Where:
  CHOL = cholesterol
  Cytochrome P450 (CYP7A1 based) = any of CYP7A1, CYP7B1
References, PMID: 12093894, 2384150, 12543708
Follows, from another pathway: FXR binds bile acids
Next: step 2

(2) 7alpha-hydroxycholesterol is oxidized and isomerized to 4-cholesten-7alpha-ol-3-one
Inputs: 7alpha-hydroxycholesterol [endoplasmic reticulum membrane] + NAD [cytosol]
Outputs: 4CHOL7aOLONE [endoplasmic reticulum membrane] + H+ [cytosol] + NADH [cytosol]
Enzyme or catalyst: HSD3B7 [endoplasmic reticulum membrane], 3-beta-hydroxy-Delta5-steroid dehydrogenase (NAD+) activity (EC 1.1.1.145)
Where:
  4CHOL7aOLONE = 7alpha-hydroxycholest-4-en-3-one
References, PMID: 12679481, 11067870
Next: step 3, step 5

(3) CYP8B1 12-hydroxylates 4CHOL7aOLONE
Inputs: 4CHOL7aOLONE [endoplasmic reticulum membrane] + H+ [cytosol] + O2 [cytosol] + NADPH [cytosol]
Outputs: 4CHOL7a,12aDONE [endoplasmic reticulum membrane] + H2O [cytosol] + NADP+ [cytosol]
Enzyme or catalyst: A0A803JLB1 [endoplasmic reticulum membrane], sterol 12-alpha-hydroxylase activity (EC 1.14.14.139)
Where:
  4CHOL7a,12aDONE = 7alpha,12alpha-dihydroxycholest-4-en-3-one
References, PMID: 10051404, 1400444
Next: step 4

(4) 4-cholesten-7alpha, 12alpha-diol-3-one is reduced to 5beta-cholesten-7alpha, 12alpha-diol-3-one
Inputs: 4CHOL7a,12aDONE [endoplasmic reticulum membrane] + H+ [cytosol] + NADPH [cytosol]
Outputs: NADP+ [cytosol] + 5beta-cholesten-7alpha, 12alpha-diol-3-one [cytosol]
Enzyme or catalyst: AKR1D1 [cytosol], alcohol dehydrogenase (NADP+) activity (EC 1.1.1.2)
Where:
  5beta-cholesten-7alpha, 12alpha-diol-3-one = 7alpha,12alpha-dihydroxy-5beta-cholestan-3-one
References, PMID: 7508385, 12543708

(5) 4-cholesten-7alpha-ol-3-one is reduced to 5beta-cholestan-7alpha-ol-3-one
Inputs: 4CHOL7aOLONE [endoplasmic reticulum membrane] + H+ [cytosol] + NADPH [cytosol]
Outputs: NADP+ [cytosol] + 5beta-cholestan-7alpha-ol-3-one [cytosol]
Enzyme or catalyst: AKR1D1 [cytosol], alcohol dehydrogenase (NADP+) activity (EC 1.1.1.2)
Where:
  5beta-cholestan-7alpha-ol-3-one = 7alpha-hydroxy-5beta-cholestan-3-one
References, PMID: 7508385, 12543708

(6) THCA is conjugated with Coenzyme A (SLC27A2 VLCS)
Inputs: THCA + CoA-SH + ATP
Outputs: 25(R) THCA-CoA + AMP + PPi
Compartment: cytosol
Enzyme or catalyst: slc27a3(1-620) [endoplasmic reticulum membrane], long-chain fatty acid-CoA ligase activity (EC 6.2.1.3)
Where:
  THCA = 3alpha,7alpha,12alpha-trihydroxy-5beta-cholestan-26-oic acid
  CoA-SH = coenzyme A(4-)
  25(R) THCA-CoA = (25R)-3alpha,7alpha,12alpha-trihydroxy-5beta-cholestan-26-oyl-CoA
References, PMID: 11980911, 10479480, 10749848

(7) DHCA is conjugated with Coenzyme A (SLC27A2 VLCS)
Inputs: CoA-SH + ATP + DHCA
Outputs: 25(R) DHCA-CoA + AMP + PPi
Compartment: cytosol
Enzyme or catalyst: slc27a3(1-620) [endoplasmic reticulum membrane], long-chain fatty acid-CoA ligase activity (EC 6.2.1.3)
Where:
  DHCA = 3alpha,7alpha-dihydroxy-5beta-cholestan-26-oic acid
  25(R) DHCA-CoA = 3alpha,7alpha-dihydroxy-5beta-cholestan-26-oyl-CoA
References, PMID: 11980911, 10479480, 10749848

(8) DHCA is conjugated with Coenzyme A (SLC27A5 BACS)
Inputs: CoA-SH + ATP + DHCA
Outputs: 25(R) DHCA-CoA + AMP + PPi
Compartment: cytosol
Enzyme or catalyst: Homologues of SLC27A5 [endoplasmic reticulum membrane], long-chain fatty acid-CoA ligase activity (EC 6.2.1.3)
Where:
  Homologues of SLC27A5 = any of slc27a2, slc27a3(1-690)
References, PMID: 11980911, 10479480, 10749848

(9) 25(R) DHCA-CoA => 25(S) DHCA-CoA
Inputs: 25(R) DHCA-CoA
Outputs: 25(S) DHCA-CoA
Compartment: peroxisomal matrix
Enzyme or catalyst: AMACR, alpha-methylacyl-CoA racemase activity (EC 5.1.99.4)
Where:
  25(S) DHCA-CoA = 3alpha,7alpha-dihydroxy-5beta-cholestan-26-oyl-CoA
References, PMID: 10655068, 7649182, 11060344
Next: step 10

(10) 25(S) DHCA-CoA + O2 => 25(S) 3alpha,7alpha-dihydroxy-5beta-cholest-24-enoyl-CoA + H2O2
Inputs: O2 + 25(S) DHCA-CoA
Outputs: H2O2 + 3alpha,7alpha-dihydroxy-5beta-cholest-24-enoyl-CoA
Compartment: peroxisomal matrix
Enzyme or catalyst: ACOX2:FAD, acyl-CoA oxidase activity (EC 1.3.3.6)
Where:
  ACOX2:FAD = complex of ACOX2, FAD(3-)
References, PMID: 8387517, 8943006

(11) THCA is conjugated with Coenzyme A (SLC27A5 BACS)
Inputs: THCA + CoA-SH + ATP
Outputs: 25(R) THCA-CoA + AMP + PPi
Compartment: cytosol
Enzyme or catalyst: Homologues of SLC27A5 [endoplasmic reticulum membrane], long-chain fatty acid-CoA ligase activity (EC 6.2.1.3)
References, PMID: 11980911, 10479480, 10749848

(12) 25(R) THCA-CoA => 25(S) THCA-CoA
Inputs: 25(R) THCA-CoA
Outputs: 25(S) THCA-CoA
Compartment: peroxisomal matrix
Enzyme or catalyst: AMACR, alpha-methylacyl-CoA racemase activity (EC 5.1.99.4)
Where:
  25(S) THCA-CoA = (25S)-3alpha,7alpha,12alpha-trihydroxy-5beta-cholestanoyl-CoA
References, PMID: 10655068, 7649182, 11060344
Next: step 13

(13) 25(S) THCA-CoA + O2 => THCA-CoA + H2O2
Inputs: O2 + 25(S) THCA-CoA
Outputs: THCA-CoA + H2O2
Compartment: peroxisomal matrix
Enzyme or catalyst: ACOX2:FAD, acyl-CoA oxidase activity (EC 1.3.3.6)
Where:
  THCA-CoA = 3alpha,7alpha,12alpha-trihydroxy-5beta-cholest-24-en-26-oyl-CoA
References, PMID: 8387517, 8943006

(14) Hydrolysis of choloyl-CoA to cholate and CoASH
Inputs: choloyl-CoA + H2O
Outputs: CoA-SH + CCA
Compartment: peroxisomal matrix
Enzyme or catalyst: ACOT8, acyl-CoA hydrolase activity (EC 3.1.2.10)
Where:
  CCA = cholate
References, PMID: 10092594, 11673457, 12543708

(15) Chenodeoxycholoyl CoA reacts with glycine or taurine to form glycochenodeoxycholate or taurochenodeoxycholate
Inputs: Gly, TAU + chenodeoxycholoyl-CoA
Outputs: CoA-SH + chenodeoxycholate bile salts
Compartment: peroxisomal matrix
Enzyme or catalyst: BAAT, acyltransferase activity (EC 2.3)
Where:
  Gly, TAU = any of Gly, TAU
  Gly = glycine zwitterion
  TAU = taurine zwitterion
  chenodeoxycholate bile salts = any of glycochenodeoxycholate, taurochenodeoxycholate
  taurochenodeoxycholate = taurochenodeoxycholic acid
References, PMID: 8034703, 11980911, 10884298, 12543708

(16) Choloyl CoA reacts with glycine or taurine to form glycocholate or taurocholate
Inputs: Gly, TAU + choloyl-CoA
Outputs: CoA-SH + cholate bile salts
Compartment: peroxisomal matrix
Enzyme or catalyst: BAAT, acyltransferase activity (EC 2.3)
Where:
  cholate bile salts = any of glycocholate, taurocholate
References, PMID: 8034703, 11980911, 10884298, 12543708

Genes (11): A0A803JLB1, acot8, acox2, akr1d1, amacr, baat, cyp7a1, cyp7b1, hsd3b7, slc27a2, slc27a3

Pathway: Synthesis of bile acids and bile salts via 7alpha-hydroxycholesterol
Reactome R-XTR-193368; GO: bile acid biosynthetic process (GO:0006699)

Parent pathway: Synthesis of bile acids and bile salts

References, PMID: 12543708